# Coenzyme metabolism > phylloquinone biosynthesis > salvage phytyl-diphosphate biosynthesis

Organism: Saccharum spontaneum
Source: MapMan bin assignment (PLAZA 5.0)

Coenzyme metabolism > phylloquinone biosynthesis > salvage phytyl-diphosphate biosynthesis > phytyl-phosphate kinase (VTE6) (3):
Sspon.03G0007160-3C Sspon.03G0007160-2B Sspon.03G0007160-1A

Identifier: 7.14.1
Parent bin: Coenzyme metabolism > phylloquinone biosynthesis
Child terms with annotated genes: Coenzyme metabolism > phylloquinone biosynthesis > salvage phytyl-diphosphate biosynthesis > phytyl-phosphate kinase (VTE6) (3)
